Threonine and Lysine Metabolism in Isoptericola variabilis JZ7
Subsystem of EMBL GEMs Isoptericola variabilis JZ7, a genome-scale metabolic model of Isoptericola variabilis JZ7. It holds 13 reactions and 15 genes.
The model file names no subsystems; reactions are grouped by the subsystem or pathway that their identifiers have in BiGG, VMH, KEGG or MetaCyc, so a group may be only a fragment of its pathway.

reaction | equation | compartment | EC | gene rule | PMID
Aspartate kinase | L-Aspartate + ATP <=> 4-Phospho-L-aspartate + ADP | cytosol | 2.7.2.4 | WP_069983253.1 | -
Aspartate-semialdehyde dehydrogenase | L-Aspartate 4-semialdehyde + NADP+ + Phosphate <=> 4-Phospho-L-aspartate + H+ + NADPH | cytosol | 1.2.1.11 | WP_069983254.1 | -
L-allo-threonine dehydrogenase | L-Allo-threonine + NADP+ <=> L-2-Amino-3-oxobutanoate + H+ + NADPH | cytosol | 1.1.1.381 | WP_084818029.1 | -
Homoserine dehydrogenase (NADPH) | L-Homoserine + NADP+ <=> L-Aspartate 4-semialdehyde + H+ + NADPH | cytosol | 1.1.1.3 | WP_069983785.1 | -
Dihydrodipicolinate synthase | L-Aspartate 4-semialdehyde + Pyruvate => 2,3-Dihydrodipicolinate + H+ + 2 H2O | cytosol | - | WP_069984283.1 | -
Dihydrodipicolinate reductase (NADPH) | 2,3-Dihydrodipicolinate + H+ + NADPH => NADP+ + 2,3,4,5-Tetrahydrodipicolinate | cytosol | 1.3.1.26 | WP_084818114.1 | -
Tetrahydrodipicolinate succinylase | H2O + Succinyl-CoA + 2,3,4,5-Tetrahydrodipicolinate => CoA + N-Succinyl-2-L-amino-6-oxoheptanedioate | cytosol | 2.3.1.117 | WP_069984605.1 | -
Succinyldiaminopimelate transaminase | 2-Oxoglutarate + N-Succinyl-LL-2,6-diaminoheptanedioate <=> L-Glutamate + N-Succinyl-2-L-amino-6-oxoheptanedioate | cytosol | 2.6.1.17 | WP_069982711.1 or WP_069984642.1 | -
Succinyl-diaminopimelate desuccinylase | H2O + N-Succinyl-LL-2,6-diaminoheptanedioate => LL-2,6-Diaminoheptanedioate + Succinate | cytosol | 3.5.1.18 | WP_084818161.1 or WP_084818294.1 | -
Diaminopimelate epimerase | LL-2,6-Diaminoheptanedioate <=> Meso-2,6-Diaminoheptanedioate | cytosol | 5.1.1.7 | WP_069983913.1 | -
Diaminopimelate decarboxylase | Meso-2,6-Diaminoheptanedioate + H+ => CO2 + L-Lysine | cytosol | 4.1.1.20 | WP_084818104.1 | -
Lysine decarboxylase | H+ + L-Lysine => 1,5-Diaminopentane + CO2 | cytosol | 4.1.1.18 | WP_069982887.1 | -
Threonine synthase | H2O + O-Phospho-L-homoserine => Phosphate + L-Threonine | cytosol | 4.2.3.1 | WP_069983784.1 | -

Genes: WP_069983254.1, WP_069983253.1, WP_084818029.1, WP_084818104.1, WP_069983913.1, WP_084818114.1, WP_069984283.1, WP_069983785.1, WP_069982887.1, WP_084818161.1, WP_084818294.1, WP_069982711.1, WP_069984642.1, WP_069984605.1, WP_069983784.1